1,6-anhydro-N-acetylmuramate degradation in Spirosoma rhododendri

Class: Amino-sugar metabolism. Proteins placed by automatic annotation (unreviewed entries).

Member: anhydro-N-acetylmuramic acid kinase (EC 2.7.1.170). Genes: anmK (HH216_06675, A0A7L5DR49)
  1,6-anhydro-N-acetyl-beta-muramate + ATP + H2O = N-acetyl-D-muramate 6-phosphate + ADP + H(+) [RHEA:24952]
